Organism: Rattus norvegicus (translated from human by orthology)

Regulation collected from pathway and interaction resources:
- Foxp3 regulates transcription of [this gene product] [HTRIdb; PMID 20554955]

Target: A6HAY0
Identifier: A6HAY0